Tetrahydrofolate interconversion in Zoogloea dura

Class: One-carbon metabolism. Proteins placed by automatic annotation (unreviewed entries).

Member: glycine hydroxymethyltransferase (EC 2.1.2.1). Genes: glyA (HHL15_07565, A0A848G3I7), glyA (HHL15_25620, A0A848GAF3)
  (6R)-5,10-methylene-5,6,7,8-tetrahydrofolate + glycine + H2O = (6S)-5,6,7,8-tetrahydrofolate + L-serine [RHEA:15481]
Member: methylenetetrahydrofolate reductase (NADH) (EC 1.5.1.54); methylenetetrahydrofolate reductase [NAD(P)H] (EC 1.5.1.20). Genes: metF (HHL15_07860, A0A848G3V0)
  (6S)-5-methyl-5,6,7,8-tetrahydrofolate + NAD(+) = (6R)-5,10-methylene-5,6,7,8-tetrahydrofolate + NADH + H(+) [RHEA:19821]
Member: methylenetetrahydrofolate dehydrogenase (NADP(+)) (EC 1.5.1.5); methenyltetrahydrofolate cyclohydrolase (EC 3.5.4.9). Genes: folD (HHL15_22400, A0A848G8J5)
  (6R)-5,10-methylene-5,6,7,8-tetrahydrofolate + NADP(+) = (6R)-5,10-methenyltetrahydrofolate + NADPH [RHEA:22812]
  (6R)-5,10-methenyltetrahydrofolate + H2O = (6R)-10-formyltetrahydrofolate + H(+) [RHEA:23700]
Member: methenyltetrahydrofolate cyclohydrolase (EC 3.5.4.9); methylenetetrahydrofolate dehydrogenase (NADP(+)) (EC 1.5.1.5). Genes: folD (HHL15_20265, A0A848G7A0), folD (HHL15_16115, A0A848G7C0)
  (6R)-5,10-methenyltetrahydrofolate + H2O = (6R)-10-formyltetrahydrofolate + H(+) [RHEA:23700]
  (6R)-5,10-methylene-5,6,7,8-tetrahydrofolate + NADP(+) = (6R)-5,10-methenyltetrahydrofolate + NADPH [RHEA:22812]
